Gut microbiome atlas model msp_1375: Carbon fixation in photosynthetic organisms
Organism: unclassified Dialister (metagenomic species pangenome msp_1375)
3 reactions.
The model file names no subsystems; reactions are grouped by the subsystem or pathway that their identifiers have in BiGG, VMH, KEGG or MetaCyc, so a group may be only a fragment of its pathway.

reaction | equation | compartment | EC | gene rule | PMID
rxn00018: D-Ribulose 1,5-bisphosphate carboxy-lyase (dimerizing) | H2O + CO2 + D-Ribulose 1,5-bisphosphate => 2 H+ + 2 3-Phosphoglycerate | cytosol | 4.1.1.39 | - | -
rxn00785: D-Fructose 6-phosphate:D-glyceraldehyde-3-phosphate glycolaldehyde | D-fructose-6-phosphate + Glyceraldehyde3-phosphate <=> D-Xylulose5-phosphate + D-Erythrose4-phosphate | cytosol | 2.2.1.1 | - | -
rxn01334: Sedoheptulose 1,7-bisphosphate D-glyceraldehyde-3-phosphate-lyase | Sedoheptulose 1,7-bisphosphate <=> Glycerone-phosphate + D-Erythrose4-phosphate | cytosol | 4.1.2.13 | - | -